MapMan bin: RNA processing > RNA modification > tRNA methylation > tRNA guanosine-methyltransferase (TRM3)
Species: Calamus simplicifolius
Database: MapMan bin assignment (PLAZA 5.0)
Identifier: 16.5.7.8
Parent bin: RNA processing > RNA modification > tRNA methylation

Genes assigned to this bin (2):
- CALSI_Maker00006504
- CALSI_Maker00006509
